RNA degradation - Pandoraea thiooxydans
KEGG pathway ptx03018
Organism: Pandoraea thiooxydans (Prokaryotes > Bacteria > Betaproteobacteria > Pandoraea)
The steps and any description are KEGG's general ones. This genome's genes are matched to them by orthology.
Class: Genetic Information Processing > Folding, sorting and degradation

[Genes]
* ABW99_12810: ribonuclease E [K08300; EC 3.1.26.12]
* ABW99_03165: phosphopyruvate hydratase [K01689; EC 4.2.1.11]
* ABW99_10520: polyribonucleotide nucleotidyltransferase [K00962; EC 2.7.7.8]
* ABW99_01045: DEAD/DEAH box helicase [K11927; EC 5.6.2.7]
* ABW99_17815: RNA helicase [K11927; EC 5.6.2.7]
* ABW99_08890: ribonuclease R [K12573; EC 3.1.13.1]
* ABW99_01075: ATP-dependent DNA helicase RecQ [K03654; EC 5.6.2.4]
* ABW99_16785: hypothetical protein [K03654; EC 5.6.2.4]
* ABW99_09885: transcription termination factor Rho [K03628]
* ABW99_19410: molecular chaperone DnaK [K04043]
* ABW99_20265: chaperonin GroL [K04077; EC 5.6.1.7]
* ABW99_03360: RNA chaperone Hfq [K03666]
* ABW99_11280: RNA degradosome polyphosphate kinase [K00937; EC 2.7.4.1]
* ABW99_19440: poly(A) polymerase [K00970; EC 2.7.7.19]
